Gut microbiome atlas model msp_1323: Methane metabolism
Organism: unclassified Flavonifractor (metagenomic species pangenome msp_1323)
5 reactions.
The model file names no subsystems; reactions are grouped by the subsystem or pathway that their identifiers have in BiGG, VMH, KEGG or MetaCyc, so a group may be only a fragment of its pathway.

reaction | equation | compartment | EC | gene rule | PMID
rxn03644 | D-arabino-6-Phospho-hex-3-ulose <-> D-fructose-6-phosphate | cytosol | 5.-.-.- | - | -
ATP:D-fructose-6-phosphate 1-phosphotransferase | ATP + D-fructose-6-phosphate -> ADP + D-fructose-1,6-bisphosphate | cytosol | 2.7.1.11 | - | -
D-Fructose-1,6-bisphosphate 1-phosphohydrolase | H2O + D-fructose-1,6-bisphosphate -> Phosphate + H+ + D-fructose-6-phosphate | cytosol | 3.1.3.11 | - | -
trimethylamine:electron-transferring flavoprotein | H2O + (CH3)3N + Electron-transferring flavoprotein <-> Formaldehyde + (CH3)2NH + Reduced electron-transferring flavoprotein | cytosol | 1.5.8.2 | - | -
dimethylamine:electron-transferring flavoprotein oxidoreductase | H2O + (CH3)2NH + Electron-transferring flavoprotein <-> Formaldehyde + Methanamine + Reduced electron-transferring flavoprotein | cytosol | 1.5.8.1 | - | -